Organism: Commensalibacter melissae. Proteins placed by automatic annotation (unreviewed entries).

Member: pyridoxal 5'-phosphate synthase (glutamine hydrolyzing) (EC 4.3.3.6). Genes: pdxS (DK869_03900, A0A318MWN3)
  aldehydo-D-ribose 5-phosphate + D-glyceraldehyde 3-phosphate + L-glutamine = pyridoxal 5'-phosphate + L-glutamate + phosphate + 3 H2O + H(+) [RHEA:31507]
Member: pyridoxal 5'-phosphate synthase (glutamine hydrolyzing) (EC 4.3.3.6); glutaminase (EC 3.5.1.2). Genes: pdxT (DK869_03905, A0A318N0Y8)
  aldehydo-D-ribose 5-phosphate + D-glyceraldehyde 3-phosphate + L-glutamine = pyridoxal 5'-phosphate + L-glutamate + phosphate + 3 H2O + H(+) [RHEA:31507]
  L-glutamine + H2O = L-glutamate + NH4(+) [RHEA:15889]

Pathway: pyridoxal 5'-phosphate biosynthesis (cofactor biosynthesis) in Commensalibacter melissae.
